Lipoprotein biosynthesis (diacylglyceryl transfer) in Glutamicibacter uratoxydans

Class: Protein modification. Proteins placed by automatic annotation (unreviewed entries).

Member: phosphatidylglycerol--prolipoprotein diacylglyceryl transferase (EC 2.5.1.145). Genes: lgt2 (AUR04nite_20170, A0A4Y4DSA1)
  L-cysteinyl-[prolipoprotein] + a 1,2-diacyl-sn-glycero-3-phospho-(1'-sn-glycerol) = an S-1,2-diacyl-sn-glyceryl-L-cysteinyl-[prolipoprotein] + sn-glycerol 1-phosphate + H(+) [RHEA:56712]
